# hormone metabolism

Organism: Physcomitrium patens
Source: MapMan bin assignment (MapMan 3, cosmoss V1.6)

hormone metabolism > abscisic acid (56):
- Pp1s103_49V6.1
- Pp1s103_49V6.2
- Pp1s125_23V6.1
- Pp1s126_150V6.1
- Pp1s12_415V6.1
- Pp1s12_415V6.2
- Pp1s12_68V6.1
- Pp1s142_149V6.1
- Pp1s143_149V6.1
- Pp1s143_149V6.2
- Pp1s143_82V6.1
- Pp1s14_316V6.1
- Pp1s14_419V6.1
- Pp1s14_421V6.1
- Pp1s15_16V6.1
- Pp1s170_32V6.1
- Pp1s172_27V6.1
- Pp1s173_143V6.1
- Pp1s178_104V6.1
- Pp1s186_66V6.1
- Pp1s213_122V6.1
- Pp1s219_79V6.1
- Pp1s23_133V6.1
- Pp1s257_47V6.1
- Pp1s25_61V6.1
- Pp1s281_123V6.1
- Pp1s293_29V6.1
- Pp1s295_6V6.1
- Pp1s306_72V6.1
- Pp1s306_75V6.1
- Pp1s311_75V6.1
- Pp1s311_75V6.2
- Pp1s311_75V6.3
- Pp1s311_75V6.4
- Pp1s31_242V6.1
- Pp1s336_66V6.1
- Pp1s33_390V6.1
- Pp1s3_504V6.1
- Pp1s403_10V6.1
- Pp1s412_7V6.1
- Pp1s421_7V6.1
- Pp1s421_8V6.1
- Pp1s42_132V6.1
- Pp1s46_165V6.1
- Pp1s4_10V6.1
- Pp1s5177_1V6.1
- Pp1s51_202V6.1
- Pp1s5_75V6.1
- Pp1s60_68V6.1
- Pp1s7_115V6.1
- Pp1s7_381V6.1
- Pp1s80_9V6.1
- Pp1s81_8V6.1
- Pp1s91_16V6.1
- Pp1s93_48V6.1
- Pp1s9_36V6.1

hormone metabolism > auxin (131):
Pp1s100_134V6.1, Pp1s107_89V6.1, Pp1s107_93V6.1, Pp1s10_174V6.1, Pp1s10_17V6.1, Pp1s112_142V6.1, Pp1s114_3V6.1, Pp1s114_80V6.1, Pp1s11_27V6.1, Pp1s11_83V6.1, Pp1s126_130V6.1, Pp1s126_130V6.2, Pp1s126_130V6.3, Pp1s126_73V6.1, Pp1s126_73V6.2, Pp1s126_74V6.1, Pp1s131_64V6.1, Pp1s137_148V6.1, Pp1s137_148V6.2, Pp1s143_38V6.1, Pp1s167_70V6.1, Pp1s16_2V6.1, Pp1s173_14V6.1, Pp1s17_366V6.1, Pp1s18_186V6.1,
Pp1s191_128V6.1, Pp1s196_87V6.1, Pp1s198_61V6.1, Pp1s204_30V6.1, Pp1s20_397V6.1, Pp1s211_67V6.1, Pp1s213_89V6.1, Pp1s215_43V6.1, Pp1s228_14V6.1, Pp1s228_6V6.1, Pp1s23_265V6.1, Pp1s23_266V6.1, Pp1s23_266V6.2, Pp1s257_73V6.1, Pp1s257_73V6.2, Pp1s257_73V6.3, Pp1s257_73V6.4, Pp1s257_73V6.5, Pp1s25_316V6.1, Pp1s277_48V6.1, Pp1s279_43V6.1, Pp1s279_43V6.2, Pp1s284_50V6.1, Pp1s288_14V6.1, Pp1s291_22V6.1,
Pp1s291_22V6.2, Pp1s291_22V6.3, Pp1s291_22V6.4, Pp1s291_22V6.5, Pp1s291_22V6.6, Pp1s295_33V6.1, Pp1s29_144V6.1, Pp1s305_19V6.1, Pp1s305_25V6.1, Pp1s306_78V6.1, Pp1s306_78V6.2, Pp1s306_78V6.3, Pp1s309_8V6.1, Pp1s310_2V6.1, Pp1s310_61V6.1, Pp1s310_62V6.1, Pp1s316_61V6.1, Pp1s31_210V6.1, Pp1s323_82V6.1, Pp1s323_82V6.2, Pp1s323_82V6.3, Pp1s323_82V6.4, Pp1s32_43V6.1, Pp1s337_6V6.1, Pp1s339_28V6.1,
Pp1s339_29V6.1, Pp1s339_68V6.1, Pp1s356_8V6.1, Pp1s35_209V6.1, Pp1s36_286V6.1, Pp1s381_1V6.1, Pp1s421_5V6.1, Pp1s42_203V6.1, Pp1s44_198V6.1, Pp1s44_325V6.1, Pp1s452_6V6.1, Pp1s46_296V6.1, Pp1s47_212V6.1, Pp1s47_291V6.1, Pp1s4_222V6.1, Pp1s4_223V6.1, Pp1s51_161V6.1, Pp1s51_161V6.2, Pp1s51_161V6.3, Pp1s51_162V6.1, Pp1s56_114V6.1, Pp1s56_150V6.1, Pp1s57_136V6.1, Pp1s57_85V6.1, Pp1s57_86V6.1,
Pp1s63_91V6.1, Pp1s63_91V6.2, Pp1s63_91V6.3, Pp1s63_91V6.4, Pp1s63_91V6.5, Pp1s63_91V6.6, Pp1s65_16V6.1, Pp1s65_16V6.2, Pp1s66_130V6.1, Pp1s67_215V6.1, Pp1s67_243V6.1, Pp1s67_243V6.2, Pp1s69_241V6.1, Pp1s69_241V6.2, Pp1s69_241V6.3, Pp1s75_119V6.1, Pp1s75_119V6.2, Pp1s76_78V6.1, Pp1s77_5V6.1, Pp1s77_93V6.1, Pp1s79_267V6.1, Pp1s8029_1V6.1, Pp1s84_287V6.1, Pp1s84_287V6.2, Pp1s84_287V6.3,
Pp1s84_287V6.4, Pp1s84_287V6.5, Pp1s84_287V6.6, Pp1s8_187V6.1, Pp1s90_46V6.1, Pp1s9535_1V6.1

hormone metabolism > brassinosteroid (78):
- Pp1s33_130V6.1
- Pp1s130_191V6.1
- Pp1s317_26V6.1
- Pp1s211_76V6.1
- Pp1s335_68V6.2
- Pp1s141_73V6.1
- Pp1s392_11V6.1
- Pp1s159_97V6.1
- Pp1s281_82V6.2
- Pp1s157_83V6.1
- Pp1s65_136V6.1
- Pp1s306_43V6.2
- Pp1s89_30V6.1
- Pp1s60_60V6.1
- Pp1s53_234V6.1
- Pp1s114_14V6.1
- Pp1s490_4V6.1
- Pp1s35_219V6.1
- Pp1s33_211V6.1
- Pp1s335_68V6.1
- Pp1s505_6V6.1
- Pp1s30_213V6.2
- Pp1s30_213V6.1
- Pp1s16_137V6.1
- Pp1s25_70V6.2
- Pp1s334_66V6.1
- Pp1s205_27V6.1
- Pp1s83_58V6.1
- Pp1s300_38V6.1
- Pp1s105_193V6.1
- Pp1s306_43V6.1
- Pp1s34_401V6.1
- Pp1s123_7V6.1
- Pp1s74_168V6.1
- Pp1s31_53V6.2
- Pp1s211_76V6.2
- Pp1s306_62V6.1
- Pp1s281_82V6.5
- Pp1s340_21V6.1
- Pp1s27_27V6.1
- Pp1s391_47V6.1
- Pp1s244_59V6.1
- Pp1s60_100V6.1
- Pp1s148_43V6.1
- Pp1s37_126V6.1
- Pp1s28_409V6.1
- Pp1s52_55V6.1
- Pp1s24_262V6.1
- Pp1s130_191V6.3
- Pp1s235_95V6.1
- Pp1s124_1V6.1
- Pp1s90_202V6.1
- Pp1s25_70V6.1
- Pp1s130_191V6.2
- Pp1s22_14V6.1
- Pp1s138_16V6.1
- Pp1s90_29V6.1
- Pp1s4_411V6.1
- Pp1s281_82V6.4
- Pp1s513_5V6.1
- Pp1s281_82V6.3
- Pp1s136_35V6.1
- Pp1s186_41V6.1
- Pp1s60_85V6.1
- Pp1s15_288V6.1
- Pp1s74_236V6.1
- Pp1s45_126V6.1
- Pp1s148_1V6.1
- Pp1s34_388V6.1
- Pp1s118_79V6.1
- Pp1s281_82V6.1
- Pp1s96_90V6.1
- Pp1s505_6V6.2
- Pp1s178_84V6.1
- Pp1s31_53V6.1
- Pp1s281_82V6.6
- Pp1s155_12V6.1
- Pp1s117_94V6.1

hormone metabolism > cytokinin (22):
- Pp1s10_278V6.1
- Pp1s14_267V6.1
- Pp1s152_115V6.1
- Pp1s16_393V6.1
- Pp1s171_127V6.1
- Pp1s194_72V6.1
- Pp1s212_108V6.1
- Pp1s222_49V6.1
- Pp1s222_68V6.1
- Pp1s252_49V6.1
- Pp1s339_8V6.1
- Pp1s362_27V6.1
- Pp1s403_31V6.1
- Pp1s41_302V6.1
- Pp1s4_21V6.1
- Pp1s50_141V6.1
- Pp1s595_6V6.1
- Pp1s6804_2V6.1
- Pp1s6_30V6.1
- Pp1s77_100V6.1
- Pp1s7_429V6.1
- Pp1s89_126V6.1

hormone metabolism > ethylene (45):
Pp1s336_51V6.2, Pp1s115_106V6.1, Pp1s15_351V6.1, Pp1s324_10V6.1, Pp1s54_307V6.1, Pp1s59_81V6.1, Pp1s1_338V6.2, Pp1s20_204V6.1, Pp1s141_102V6.2, Pp1s141_102V6.3, Pp1s15_150V6.1, Pp1s235_83V6.1, Pp1s38_257V6.1, Pp1s96_94V6.1, Pp1s79_25V6.1, Pp1s35_215V6.1, Pp1s46_238V6.1, Pp1s224_46V6.1, Pp1s1_338V6.3, Pp1s350_40V6.1, Pp1s21_410V6.1, Pp1s376_33V6.1, Pp1s5_445V6.1, Pp1s240_28V6.1, Pp1s141_102V6.1,
Pp1s115_107V6.1, Pp1s145_162V6.1, Pp1s336_51V6.3, Pp1s10261_1V6.1, Pp1s54_52V6.1, Pp1s1_338V6.1, Pp1s176_126V6.1, Pp1s249_22V6.1, Pp1s38_262V6.1, Pp1s249_22V6.2, Pp1s314_5V6.1, Pp1s265_50V6.1, Pp1s336_51V6.1, Pp1s96_94V6.2, Pp1s171_156V6.1, Pp1s50_185V6.1, Pp1s21_214V6.1, Pp1s460_11V6.1, Pp1s2_404V6.1, Pp1s75_72V6.1

hormone metabolism > gibberelin (37):
Pp1s334_32V6.1, Pp1s226_76V6.1, Pp1s439_11V6.1, Pp1s130_37V6.1, Pp1s357_52V6.1, Pp1s111_140V6.1, Pp1s425_12V6.1, Pp1s85_75V6.2, Pp1s100_117V6.2, Pp1s198_40V6.1, Pp1s50_26V6.1, Pp1s40_190V6.1, Pp1s85_75V6.1, Pp1s180_67V6.1, Pp1s346_18V6.2, Pp1s50_26V6.2, Pp1s182_59V6.1, Pp1s23_153V6.1, Pp1s375_54V6.1, Pp1s277_78V6.2, Pp1s50_176V6.2, Pp1s68_284V6.1, Pp1s81_70V6.1, Pp1s346_18V6.1, Pp1s50_176V6.1,
Pp1s40_55V6.1, Pp1s175_16V6.1, Pp1s35_187V6.1, Pp1s100_117V6.1, Pp1s375_54V6.2, Pp1s456_4V6.1, Pp1s67_237V6.1, Pp1s40_56V6.1, Pp1s12_244V6.1, Pp1s18_287V6.1, Pp1s277_78V6.1, Pp1s130_5V6.1

hormone metabolism > jasmonate (38):
- Pp1s171_146V6.1
- Pp1s190_81V6.1
- Pp1s1_207V6.1
- Pp1s1_405V6.1
- Pp1s1_405V6.2
- Pp1s1_405V6.3
- Pp1s1_405V6.4
- Pp1s1_405V6.5
- Pp1s21_407V6.1
- Pp1s21_97V6.1
- Pp1s224_83V6.1
- Pp1s224_83V6.2
- Pp1s232_87V6.1
- Pp1s312_48V6.1
- Pp1s326_44V6.1
- Pp1s36_361V6.1
- Pp1s378_11V6.1
- Pp1s38_330V6.1
- Pp1s419_10V6.1
- Pp1s419_10V6.2
- Pp1s419_6V6.1
- Pp1s419_7V6.1
- Pp1s419_8V6.1
- Pp1s434_27V6.1
- Pp1s434_27V6.2
- Pp1s434_27V6.3
- Pp1s505_23V6.1
- Pp1s62_139V6.1
- Pp1s70_182V6.1
- Pp1s70_182V6.2
- Pp1s72_301V6.1
- Pp1s93_177V6.1
- Pp1s93_177V6.2
- Pp1s94_4V6.1
- Pp1s97_112V6.1
- Pp1s97_253V6.1
- Pp1s9_107V6.1
- Pp1s9_107V6.2

hormone metabolism > salicylic acid (3):
- Pp1s204_27V6.1
- Pp1s327_35V6.1
- Pp1s47_20V6.1

Identifier: 17
Child terms with annotated genes: hormone metabolism > abscisic acid (56); hormone metabolism > auxin (131); hormone metabolism > brassinosteroid (78); hormone metabolism > cytokinin (22); hormone metabolism > ethylene (45); hormone metabolism > gibberelin (37); hormone metabolism > jasmonate (38); hormone metabolism > salicylic acid (3)
